Organism: Plectosphaerella cucumerina. Proteins placed by automatic annotation (unreviewed entries).

Sub-pathway: (4-hydroxyphenyl)pyruvate from prephenate (NADP(+) route)
Step 1 of 1: prephenate dehydrogenase (NADP(+)) (EC 1.3.1.13). Genes: B0T11DRAFT_290561 (A0A8K0WZ37)
  prephenate + NADP(+) = 3-(4-hydroxyphenyl)pyruvate + CO2 + NADPH [RHEA:21640]

Pathway: L-tyrosine biosynthesis (amino-acid biosynthesis) in Plectosphaerella cucumerina.
